Organism: Amborella trichopoda
Source: MapMan bin assignment (PLAZA 5.0)

Genes assigned to this bin (1):
- ATR0001G036

MapMan bin: Lipid metabolism > sphingolipid biosynthesis > sphingoid long-chain base phosphate phosphatase
Identifier: 5.4.9
Parent bin: Lipid metabolism > sphingolipid biosynthesis
